A KEGG organism pathway
Organism: Achromobacter deleyi (Prokaryotes > Bacteria > Betaproteobacteria > Achromobacter)
Derived from the reference map by orthology, which does not show that the pathway is active here.

## Reaction sequence 1
(1) L-Leucine <=> 4-Methyl-2-oxopentanoate. L-Leucine + 2-Oxoglutarate <=> 4-Methyl-2-oxopentanoate + L-Glutamate (R01090, EC 2.6.1.42). Catalysed by branched-chain amino acid aminotransferase: HLG70_15325, HLG70_16850.
(2) 4-Methyl-2-oxopentanoate + Enzyme N6-(lipoyl)lysine => [Dihydrolipoyllysine-residue (2-methylpropanoyl)transferase] S-(3-methylbutanoyl)dihydrolipoyllysine. 4-Methyl-2-oxopentanoate + Thiamin diphosphate <=> 3-Methyl-1-hydroxybutyl-ThPP + CO2 (R07601, EC 1.2.4.4). Catalysed by 2-oxoisovalerate dehydrogenase E1 component subunit alpha: HLG70_10775; 2-oxoisovalerate dehydrogenase E1 component subunit beta: HLG70_10770; 2-oxoisovalerate dehydrogenase E1 component: HLG70_24010. Then: 3-Methyl-1-hydroxybutyl-ThPP + Enzyme N6-(lipoyl)lysine <=> [Dihydrolipoyllysine-residue (2-methylpropanoyl)transferase] S-(3-methylbutanoyl)dihydrolipoyllysine + Thiamin diphosphate (R07602, EC 1.2.4.4). Catalysed by 2-oxoisovalerate dehydrogenase E1 component subunit alpha: HLG70_10775; 2-oxoisovalerate dehydrogenase E1 component subunit beta: HLG70_10770; 2-oxoisovalerate dehydrogenase E1 component: HLG70_24010.
(3) [Dihydrolipoyllysine-residue (2-methylpropanoyl)transferase] S-(3-methylbutanoyl)dihydrolipoyllysine => 3-Methylbutanoyl-CoA + Enzyme N6-(dihydrolipoyl)lysine. 3-Methylbutanoyl-CoA + Enzyme N6-(dihydrolipoyl)lysine <=> CoA + [Dihydrolipoyllysine-residue (2-methylpropanoyl)transferase] S-(3-methylbutanoyl)dihydrolipoyllysine (R04097, EC 2.3.1.168). Catalysed by 2-oxoisovalerate dehydrogenase E2 component (dihydrolipoyl transacylase): HLG70_10765.
(4) Enzyme N6-(dihydrolipoyl)lysine => Enzyme N6-(lipoyl)lysine. Enzyme N6-(dihydrolipoyl)lysine + NAD+ <=> Enzyme N6-(lipoyl)lysine + NADH + H+ (R07618, EC 1.8.1.4). Catalysed by dihydrolipoyl dehydrogenase: lpdA (HLG70_23995), HLG70_05890, lpdA (HLG70_10425), lpdA (HLG70_10760), lpdA (HLG70_14650).
(5) From the product of step 3: 3-Methylbutanoyl-CoA => 3-Methylcrotonyl-CoA. 3-Methylbutanoyl-CoA + FAD <=> 3-Methylcrotonyl-CoA + FADH2 (R04095, EC 1.3.8.4, 1.3.8.7). Catalysed by acyl-CoA dehydrogenase: HLG70_19155, HLG70_06180, HLG70_10060, HLG70_10780; isovaleryl-CoA dehydrogenase: HLG70_21235.
(6) 3-Methylcrotonyl-CoA => 3-Methylglutaconyl-CoA. ATP + 3-Methylcrotonyl-CoA + HCO3- <=> ADP + Orthophosphate + 3-Methylglutaconyl-CoA (R04138, EC 6.4.1.4). Catalysed by 3-methylcrotonyl-CoA carboxylase alpha subunit: HLG70_21255; 3-methylcrotonyl-CoA carboxylase beta subunit: HLG70_21250.
(7) 3-Methylglutaconyl-CoA <=> (S)-3-Hydroxy-3-methylglutaryl-CoA. (S)-3-Hydroxy-3-methylglutaryl-CoA <=> 3-Methylglutaconyl-CoA + H2O (R02085, EC 4.2.1.18). Catalysed by methylglutaconyl-CoA hydratase: HLG70_11550.
(8) (S)-3-Hydroxy-3-methylglutaryl-CoA => Acetoacetate. (S)-3-Hydroxy-3-methylglutaryl-CoA <=> Acetyl-CoA + Acetoacetate (R01360, EC 4.1.3.4). Catalysed by hydroxymethylglutaryl-CoA lyase: HLG70_18670, HLG70_23375, HLG70_24820, HLG70_16185.

## Further reactions
3-Methyl-2-oxobutanoic acid + Thiamin diphosphate => 2-Methyl-1-hydroxypropyl-ThPP. 3-Methyl-2-oxobutanoic acid + Thiamin diphosphate <=> 2-Methyl-1-hydroxypropyl-ThPP + CO2 (R07599, EC 1.2.4.4). Catalysed by 2-oxoisovalerate dehydrogenase E1 component subunit alpha: HLG70_10775; 2-oxoisovalerate dehydrogenase E1 component subunit beta: HLG70_10770; 2-oxoisovalerate dehydrogenase E1 component: HLG70_24010.
2-Methyl-1-hydroxypropyl-ThPP + Enzyme N6-(lipoyl)lysine <=> [Dihydrolipoyllysine-residue (2-methylpropanoyl)transferase] S-(2-methylpropanoyl)dihydrolipoyllysine + Thiamin diphosphate (R07600, EC 1.2.4.4). Catalysed by 2-oxoisovalerate dehydrogenase E1 component subunit alpha: HLG70_10775; 2-oxoisovalerate dehydrogenase E1 component subunit beta: HLG70_10770; 2-oxoisovalerate dehydrogenase E1 component: HLG70_24010.
(S)-3-Methyl-2-oxopentanoic acid + Thiamin diphosphate => 2-Methyl-1-hydroxybutyl-ThPP. (S)-3-Methyl-2-oxopentanoic acid + Thiamin diphosphate <=> 2-Methyl-1-hydroxybutyl-ThPP + CO2 (R07603, EC 1.2.4.4). Catalysed by 2-oxoisovalerate dehydrogenase E1 component subunit alpha: HLG70_10775; 2-oxoisovalerate dehydrogenase E1 component subunit beta: HLG70_10770; 2-oxoisovalerate dehydrogenase E1 component: HLG70_24010.
Enzyme N6-(lipoyl)lysine + 2-Methyl-1-hydroxybutyl-ThPP => [Dihydrolipoyllysine-residue (2-methylpropanoyl)transferase] S-(2-methylbutanoyl)dihydrolipoyllysine + Thiamin diphosphate. 2-Methyl-1-hydroxybutyl-ThPP + Enzyme N6-(lipoyl)lysine <=> [Dihydrolipoyllysine-residue (2-methylpropanoyl)transferase] S-(2-methylbutanoyl)dihydrolipoyllysine + Thiamin diphosphate (R07604, EC 1.2.4.4). Catalysed by 2-oxoisovalerate dehydrogenase E1 component subunit alpha: HLG70_10775; 2-oxoisovalerate dehydrogenase E1 component subunit beta: HLG70_10770; 2-oxoisovalerate dehydrogenase E1 component: HLG70_24010.
[Dihydrolipoyllysine-residue (2-methylpropanoyl)transferase] S-(2-methylbutanoyl)dihydrolipoyllysine => (S)-2-Methylbutanoyl-CoA + Enzyme N6-(dihydrolipoyl)lysine. (S)-2-Methylbutanoyl-CoA + Enzyme N6-(dihydrolipoyl)lysine <=> CoA + [Dihydrolipoyllysine-residue (2-methylpropanoyl)transferase] S-(2-methylbutanoyl)dihydrolipoyllysine (R03174, EC 2.3.1.168). Catalysed by 2-oxoisovalerate dehydrogenase E2 component (dihydrolipoyl transacylase): HLG70_10765.
(S)-2-Methylbutanoyl-CoA => 2-Methylbut-2-enoyl-CoA. (S)-2-Methylbutanoyl-CoA + Acceptor <=> 2-Methylbut-2-enoyl-CoA + Reduced acceptor (R03172, EC 1.3.8.1, 1.3.8.7). Catalysed by butyryl-CoA dehydrogenase: HLG70_05640; acyl-CoA dehydrogenase: HLG70_19155, HLG70_06180, HLG70_10060, HLG70_10780.
2-Methylbut-2-enoyl-CoA => (2S,3S)-3-Hydroxy-2-methylbutanoyl-CoA. (2S,3S)-3-Hydroxy-2-methylbutanoyl-CoA <=> 2-Methylbut-2-enoyl-CoA + H2O (R04204, EC 4.2.1.17). Catalysed by enoyl-CoA hydratase: HLG70_19890; 3-hydroxyacyl-CoA dehydrogenase / enoyl-CoA hydratase / 3-hydroxybutyryl-CoA epimerase: HLG70_01735.
(2S,3S)-3-Hydroxy-2-methylbutanoyl-CoA <=> 2-Methylacetoacetyl-CoA. (2S,3S)-3-Hydroxy-2-methylbutanoyl-CoA + NAD+ <=> 2-Methylacetoacetyl-CoA + NADH + H+ (R04203, EC 1.1.1.35). Catalysed by 3-hydroxyacyl-CoA dehydrogenase / enoyl-CoA hydratase / 3-hydroxybutyryl-CoA epimerase: HLG70_01735.
2-Methylacetoacetyl-CoA => Propanoyl-CoA + Acetyl-CoA. Propanoyl-CoA + Acetyl-CoA <=> CoA + 2-Methylacetoacetyl-CoA (R00927, EC 2.3.1.16). Catalysed by acetyl-CoA acyltransferase: HLG70_03885, HLG70_01720.
Acetyl-CoA <=> Acetoacetyl-CoA. 2 Acetyl-CoA <=> CoA + Acetoacetyl-CoA (R00238, EC 2.3.1.16, 2.3.1.9). Catalysed by acetyl-CoA C-acetyltransferase: HLG70_21245, HLG70_01740, HLG70_02055, HLG70_04865, HLG70_11595; acetyl-CoA acyltransferase: HLG70_03885, HLG70_01720.
[Dihydrolipoyllysine-residue (2-methylpropanoyl)transferase] S-(2-methylpropanoyl)dihydrolipoyllysine => 2-Methylpropanoyl-CoA + Enzyme N6-(dihydrolipoyl)lysine. 2-Methylpropanoyl-CoA + Enzyme N6-(dihydrolipoyl)lysine <=> CoA + [Dihydrolipoyllysine-residue (2-methylpropanoyl)transferase] S-(2-methylpropanoyl)dihydrolipoyllysine (R02662, EC 2.3.1.168). Catalysed by 2-oxoisovalerate dehydrogenase E2 component (dihydrolipoyl transacylase): HLG70_10765.
2-Methylpropanoyl-CoA => 2-Methylprop-2-enoyl-CoA. 2-Methylpropanoyl-CoA + Acceptor <=> 2-Methylprop-2-enoyl-CoA + Reduced acceptor (R02661, EC 1.3.8.1, 1.3.8.7). Catalysed by butyryl-CoA dehydrogenase: HLG70_05640; acyl-CoA dehydrogenase: HLG70_19155, HLG70_06180, HLG70_10060, HLG70_10780.
2-Methylprop-2-enoyl-CoA => (S)-3-Hydroxyisobutyryl-CoA. 2-Methylprop-2-enoyl-CoA + H2O <=> (S)-3-Hydroxyisobutyryl-CoA (R04224, EC 4.2.1.17). Catalysed by enoyl-CoA hydratase: HLG70_19890; 3-hydroxyacyl-CoA dehydrogenase / enoyl-CoA hydratase / 3-hydroxybutyryl-CoA epimerase: HLG70_01735.
(S)-3-Hydroxyisobutyrate <=> (S)-Methylmalonate semialdehyde. (S)-3-Hydroxyisobutyrate + NAD+ <=> (S)-Methylmalonate semialdehyde + NADH + H+ (R05066, EC 1.1.1.31). Catalysed by 3-hydroxyisobutyrate dehydrogenase: HLG70_23660, HLG70_15425, HLG70_18130, HLG70_08650, mmsB (HLG70_09850).
(S)-Methylmalonate semialdehyde => Methylmalonate. (S)-Methylmalonate semialdehyde + NAD+ + H2O <=> Methylmalonate + NADH + H+ (R03869, EC 1.2.1.3). Catalysed by aldehyde dehydrogenase (NAD+): HLG70_25275, HLG70_10885.
Methylmalonate => (R)-Methylmalonyl-CoA. Methylmalonate + CoA + ATP <=> (R)-Methylmalonyl-CoA + AMP + Diphosphate (R03383, EC 6.2.1.-). Catalysed by malonyl-CoA/methylmalonyl-CoA synthetase: HLG70_02110.
3-Methylcrotonyl-CoA <=> 3-Hydroxyisovaleryl-CoA. 3-Hydroxyisovaleryl-CoA <=> 3-Methylcrotonyl-CoA + H2O (R04137, EC 4.2.1.17). Catalysed by enoyl-CoA hydratase: HLG70_19890; 3-hydroxyacyl-CoA dehydrogenase / enoyl-CoA hydratase / 3-hydroxybutyryl-CoA epimerase: HLG70_01735.
Acetoacetate <=> Acetoacetyl-CoA. Succinyl-CoA + Acetoacetate <=> Succinate + Acetoacetyl-CoA (R00410, EC 2.8.3.5). Catalysed by 3-oxoacid CoA-transferase subunit A: HLG70_14915; 3-oxoacid CoA-transferase subunit B: HLG70_14910.
L-Valine <=> 3-Methyl-2-oxobutanoic acid. L-Valine + 2-Oxoglutarate <=> 3-Methyl-2-oxobutanoic acid + L-Glutamate (R01214, EC 2.6.1.42). Catalysed by branched-chain amino acid aminotransferase: HLG70_15325, HLG70_16850.
2-Methyl-3-oxopropanoate => Propanoyl-CoA. 2-Methyl-3-oxopropanoate + CoA + NAD+ <=> Propanoyl-CoA + CO2 + NADH + H+ (R00922, EC 1.2.1.27). Catalysed by malonate-semialdehyde dehydrogenase (acetylating) / methylmalonate-semialdehyde dehydrogenase: HLG70_25825, HLG70_15020.
L-Isoleucine <=> (S)-3-Methyl-2-oxopentanoic acid. L-Isoleucine + 2-Oxoglutarate <=> (S)-3-Methyl-2-oxopentanoic acid + L-Glutamate (R02199, EC 2.6.1.42). Catalysed by branched-chain amino acid aminotransferase: HLG70_15325, HLG70_16850.
L-3-Aminoisobutanoate <=> (S)-Methylmalonate semialdehyde. L-Alanine + (S)-Methylmalonate semialdehyde <=> Pyruvate + L-3-Aminoisobutanoate (R04187, EC 2.6.1.18). Catalysed by beta-alanine--pyruvate transaminase: HLG70_25830, HLG70_14970.

Name of this pathway: Valine, leucine and isoleucine degradation - Achromobacter deleyi
KEGG pathway ady00280
Class: Metabolism > Amino acid metabolism

## Modules complete in this genome
Leucine degradation, leucine => acetoacetate + acetyl-CoA (M00036)
